Pyruvate metabolism in Thermus antranikianii DSM 12462
Subsystem of EMBL GEMs Thermus antranikianii DSM 12462, a genome-scale metabolic model of Thermus antranikianii DSM 12462. It holds 7 reactions and 9 genes.
The model file names no subsystems; reactions are grouped by the subsystem or pathway that their identifiers have in BiGG, VMH, KEGG or MetaCyc, so a group may be only a fragment of its pathway.

reaction | equation | compartment | EC | gene rule | PMID
ACKr: Acetate kinase | Acetate + ATP <=> Acetyl phosphate + ADP | cytosol | 2.7.2.15 | - | -
ACS: Acetyl-CoA synthetase | Acetate + ATP + CoA => Acetyl-CoA + AMP + Diphosphate | cytosol | 6.2.1.1 | WP_028493071.1 or WP_028493072.1 or WP_028493073.1 or WP_028493175.1 or WP_051209139.1 | -
ALR3: Aldose reductase (acetol) | Acetol + H+ + NADPH => (S)-Propane-1,2-diol + NADP+ | cytosol | - | - | -
LacR: Lactate racemase | L-Lactate <=> D-Lactate | cytosol | 5.1.2.1 | - | -
NAabcO: Sodium transport out via ABC system | ATP [cytosol] + H2O [cytosol] + Sodium [cytosol] => ADP [cytosol] + H+ [cytosol] + Phosphate [cytosol] + Sodium [extracellular space] | several | 3.6.3.15, 3.6.3.7 | WP_028493680.1 and WP_028494303.1 | -
OAADC: Oxaloacetate decarboxylase | H+ + Oxaloacetate => CO2 + Pyruvate | cytosol | 4.1.1.3 | WP_028494056.1 | -
PYRDC: Pyruvate decarboxylase | H+ + Pyruvate => Acetaldehyde + CO2 | cytosol | 4.1.1.1 | WP_028493212.1 | -

Genes: WP_028493071.1, WP_028493072.1, WP_028493073.1, WP_028493175.1, WP_051209139.1, WP_028493680.1, WP_028494303.1, WP_028494056.1, WP_028493212.1